# Cell cycle organisation > DNA replication > endoreduplication

Organism: Micromonas commoda
Source: MapMan bin assignment (PLAZA 5.0)

Cell cycle organisation > DNA replication > endoreduplication > somatic DNA topoisomerase VI complex (2):
MCO01G458, MCO09G243

Identifier: 13.2.6
Parent bin: Cell cycle organisation > DNA replication
Child terms with annotated genes: Cell cycle organisation > DNA replication > endoreduplication > somatic DNA topoisomerase VI complex (2)
